Organism: Aggregatibacter actinomycetemcomitans 4S, genome GCF_023518055.1 (Gammaproteobacteria); 9 of 12 orthologous groups of one pathway present.

- MenF, Isochorismate synthase (COG1169; EC 5.4.4.2): LIN98_RS00220 (WP_005547450.1, 434 aa)
- MenD, 2-succinyl-5-enolpyruvyl-6-hydroxy-3-cyclohexene-1-carboxylate synthase (COG1165; EC 2.2.1.9): LIN98_RS00225 (WP_005568025.1, 568 aa)
- MenH, 2-succinyl-6-hydroxy-2,4-cyclohexadiene-1-carboxylate synthase (COG0596; EC 4.2.99.20): LIN98_RS00230 (WP_005547454.1, 249 aa), LIN98_RS08650 (WP_005568364.1, 266 aa)
- MenC, O-succinylbenzoate synthase (COG1441; EC 4.2.1.113): LIN98_RS00575 (WP_005567943.1, 333 aa)
- MenE/FadK, O-succinylbenzoic acid-CoA ligase (COG0318; EC 6.2.1.26): LIN98_RS03395 (WP_005568659.1, 555 aa), LIN98_RS06505 (WP_053330322.1, 1153 aa), LIN98_RS08640 (WP_005568366.1, 471 aa), LIN98_RS08970 (WP_006710232.1, 558 aa)
- MenB, 1,4-dihydroxy-2-naphthoyl-CoA synthase (COG0447; EC 4.1.3.36): LIN98_RS00590 (WP_005567937.1, 285 aa)
- FadM, 1,4-dihydroxy-2-naphthoyl-CoA hydrolase (COG0824; EC 3.1.2.28): LIN98_RS03370 (WP_005568651.1, 148 aa), LIN98_RS09795 (WP_005545583.1, 134 aa)
- MenA, 1,4-dihydroxy-2-naphthoate polyprenyltransferase (COG1575; EC 2.5.1.74): LIN98_RS00390 (WP_005592516.1, 301 aa)
- MtnN, Futalosine hydrolase (COG0775; EC 3.2.2.26): LIN98_RS07685 (WP_005545834.1, 230 aa)
Not found in this genome: MqnA (COG1427), Add (COG1816), MqnD (COG2107)

Pathway or system: Menaquinone biosynthesis.
